Organism: Thermoflavifilum thermophilum. Proteins placed by automatic annotation (unreviewed entries).

Member: lipid IVA 3-deoxy-D-manno-octulosonic acid transferase (EC 2.4.99.12). Genes: SAMN05660895_1713 (A0A1I7NFL6)
  lipid IVA (E. coli) + CMP-3-deoxy-beta-D-manno-octulosonate = alpha-Kdo-(2->6)-lipid IVA (E. coli) + CMP + H(+) [RHEA:28066]

Pathway: LPS core biosynthesis (bacterial outer membrane biogenesis) in Thermoflavifilum thermophilum.
